Reactions with no subsystem in Xanthomonas phaseoli pv. manihotis str. CIO151 (part 2 of 3)
Subsystem of Xam_BiGG_minimal_media (davidoctaviobotero/Xpm_metabolic_model), a genome-scale metabolic model of Xanthomonas phaseoli pv. manihotis str. CIO151. It holds 698 reactions and 428 genes.

- L-Aspartate + Prephenate <-> L-Arogenate + Oxaloacetate in the cytosol. MNXR8691, encoded by (1185660.4.peg.1488 or 1185660.4.peg.3251) or 1185660.4.peg.2157.
- Glycine + L-Phenylalanine <-> H2O + MNXM8669 in the cytosol. MNXR29606, encoded by (1185660.4.peg.1672 or 1185660.4.peg.3572) or 1185660.4.peg.3472 or 1185660.4.peg.3347 or 1185660.4.peg.231 or 1185660.4.peg.3858 or 1185660.4.peg.231.
- H2O + Glycocholate <-> Cholate c + Glycine in the cytosol. MNXR5927, encoded by 1185660.4.peg.2057 or 1185660.4.peg.1822 or 1185660.4.peg.3651.
- H2O + Taurocholic acid C26H45NO7S <-> Taurine C2H7NO3S + Cholate c in the cytosol. MNXR5856, encoded by 1185660.4.peg.2057 or 1185660.4.peg.1822 or 1185660.4.peg.3651.
- CoA + H+ + Cholate c <-> Choloyl-CoA(4-) + H2O in the cytosol. MNXR5910, encoded by 1185660.4.peg.1539.
- Taurine C2H7NO3S + L-Arginine <-> Ornithine + MNXM3363 in the cytosol. MNXR47135, encoded by 1185660.4.peg.933.
- D-Ornithine <-> Ornithine in the cytosol. MNXR40035, encoded by 1185660.4.peg.1548.
- Ornithine + 4 Guanidinobutanoate C5H11N3O2 <-> L-Arginine + 4-Aminobutanoate in the cytosol. MNXR40622, encoded by 1185660.4.peg.933.
- D-Arginine <-> L-Arginine in the cytosol. MNXR6493, encoded by 1185660.4.peg.1548.
- MNXM1937 + Phosphate + H+ <-> L-Arginine + Glyceraldehyde 3-phosphate in the cytosol. MNXR79735, encoded by 1185660.4.peg.2692.
- MNXM1183 + Taurine C2H7NO3S <-> H2O + Taurochenodeoxycholate in the cytosol. MNXR6631, encoded by 1185660.4.peg.3651 or 1185660.4.peg.2057 or 1185660.4.peg.1822.
- MNXM57907 + Taurine C2H7NO3S <-> H2O + MNXM9132 in the cytosol. MNXR85234, encoded by 1185660.4.peg.3651 or 1185660.4.peg.2057 or 1185660.4.peg.1822.
- L-Asparagine + Glycine <-> H2O + MNXM55268 in the cytosol. MNXR63971, encoded by (1185660.4.peg.3572 or 1185660.4.peg.1672) or 1185660.4.peg.3472 or 1185660.4.peg.3347 or 1185660.4.peg.231 or 1185660.4.peg.3858 or 1185660.4.peg.231.
- Glycine + L-Glutamine <-> H2O + MNXM55276 in the cytosol. MNXR63972, encoded by (1185660.4.peg.3572 or 1185660.4.peg.1672) or 1185660.4.peg.3472 or 1185660.4.peg.3347 or 1185660.4.peg.231 or 1185660.4.peg.3858 or 1185660.4.peg.231.
- L-Aspartate + Glycine <-> MNXM55269 + H2O in the cytosol. MNXR63975, encoded by (1185660.4.peg.1672 or 1185660.4.peg.3572) or 1185660.4.peg.3472 or 1185660.4.peg.3347 or 1185660.4.peg.231 or 1185660.4.peg.3858 or 1185660.4.peg.231.
- MNXM57907 + Glycine <-> MNXM8677 + H2O in the cytosol. MNXR85233, encoded by 1185660.4.peg.3651 or 1185660.4.peg.2057 or 1185660.4.peg.1822.
- H2O + MNXM126241 <-> L-Leucine + Glycine in the cytosol. MNXR94492, encoded by (1185660.4.peg.3572 or 1185660.4.peg.1672) or 1185660.4.peg.3472 or 1185660.4.peg.3347 or 1185660.4.peg.231 or 1185660.4.peg.3858 or 1185660.4.peg.231.
- L-Leucine + Benzyl alcohol + CO2 <-> H2O + H+ + MNXM4724 in the cytosol. MNXR6539, encoded by 1185660.4.peg.1497.
- H+ + NADH + 4-Methyl-2-oxopentanoate + Ammonium <-> L-Leucine + H2O + NAD+ in the cytosol. MNXR93704, encoded by 1185660.4.peg.1583.
- NADH + Trans-Dec-2-enoyl-CoA + H+ -> Decanoyl-CoA (n-C10:0CoA) + NAD+ in the cytosol. Acyl-CoA dehydrogenase (decanoyl-CoA) (EC 1.3.99.3), encoded by 1185660.4.peg.2776.
- NADH + H+ + Trans-Dodec-2-enoyl-CoA -> Dodecanoyl-CoA (n-C12:0CoA) + NAD+ in the cytosol. Acyl-CoA dehydrogenase (dodecanoyl-CoA), encoded by 1185660.4.peg.2776.
- NADPH + N-Acetyl-L-glutamyl 5-phosphate + H+ -> NADP+ + N-Acetyl-L-glutamate 5-semialdehyde + Phosphate in the cytosol. AGGPR, encoded by 1185660.4.peg.2002.
- H2O + Acrylamide -> Acrylic acid + Ammonium in the cytosol. R311-RXN (EC 3.5.1.4), encoded by 1185660.4.peg.2410 or 1185660.4.peg.1978.
- H2O + DGMP C10H12N5O7P -> Deoxyguanosine + Phosphate in the cytosol. DMPH, encoded by 1185660.4.peg.1452.
- 2-Dehydro-3-deoxy-D-gluconate -> in the extracellular space. 2-Dehydro-3-deoxy-D-gluconate exchange, encoded by unknown gene.
- 4-Hydroxybenzoate <-> in the extracellular space. EX 4hbz LPAREN e RPAREN, encoded by unknown gene.
- Acetate -> in the extracellular space. Acetate exchange, encoded by unknown gene.
- Acetaldehyde -> in the extracellular space. Acetaldehyde exchange, encoded by unknown gene.
- N-Acetyl-D-glucosamine -> in the extracellular space. N-Acetyl-D-glucosamine exchange, encoded by unknown gene.
- Adenosine -> in the extracellular space. Adenosine exchange, encoded by unknown gene.
- 2-Oxoglutarate -> in the extracellular space. 2-Oxoglutarate exchange, encoded by unknown gene.
- D-Alanine -> in the extracellular space. D-Alanine exchange, encoded by unknown gene.
- L-Arabinose -> in the extracellular space. L-Arabinose exchange, encoded by unknown gene. Closed in the default model.
- Arbutin C12H16O7 -> in the extracellular space. Arbutin exchange, encoded by unknown gene.
- L-Arginine <-> in the extracellular space. L-Arginine exchange, encoded by unknown gene.
- L-Aspartate -> in the extracellular space. EX_ASPt5n_e, encoded by unknown gene.
- Calcium <-> in the extracellular space. Calcium exchange (EC 3.6.3.8), encoded by unknown gene.
- Cob(I)alamin -> in the extracellular space. Cob(I)alamin exchange, encoded by unknown gene.
- Cadmium -> in the extracellular space. Cadmium exchange, encoded by unknown gene.
- Choline C5H14NO -> in the extracellular space. Choline exchange, encoded by unknown gene.
- Citrate -> in the extracellular space. Citrate exchange, encoded by unknown gene.
- Chloride <-> in the extracellular space. Chloride exchange, encoded by unknown gene.
- CO2 -> in the extracellular space. CO2 exchange, encoded by unknown gene.
- Co2+ <-> in the extracellular space. Co2+ exchange, encoded by unknown gene.
- Copper <-> in the extracellular space. Cu2+ exchange, encoded by unknown gene.
- Cytidine -> in the extracellular space. Cytidine exchange, encoded by unknown gene.
- Deoxyadenosine -> in the extracellular space. Deoxyadenosine exchange, encoded by unknown gene.
- Deoxycytidine -> in the extracellular space. Deoxycytidine exchange, encoded by unknown gene.
- Deoxyguanosine -> in the extracellular space. Deoxyguanosine exchange, encoded by unknown gene.
- Deoxyinosine -> in the extracellular space. Deoxyinosine exchange, encoded by unknown gene.
- -> DNA in the cytosol. EX_DNA_e, encoded by 1185660.4.peg.2424 and 1185660.4.peg.1489 and unknown gene and 1185660.4.peg.1148 and (1185660.4.peg.4396 or 1185660.4.peg.3601) and 1185660.4.peg.2423 and 1185660.4.peg.1485 and (1185660.4.peg.580 or 1185660.4.peg.4515 or 1185660.4.peg.1475 or 1185660.4.peg.1684 or 1185660.4.peg.3669 or 1185660.4.peg.811) and unknown gene and 1185660.4.peg.1754 and unknown gene and (1185660.4.peg.1299 or 1185660.4.peg.1300) and unknown gene and 1185660.4.peg.88 and (1185660.4.peg.87 or 1185660.4.peg.3168) and 1185660.4.peg.3616 and 1185660.4.peg.2559 and 1185660.4.peg.3977 and 1185660.4.peg.1493 and 1185660.4.peg.90 and (1185660.4.peg.4372 or 1185660.4.peg.3116) and 1185660.4.peg.1127 and (1185660.4.peg.1226 or 1185660.4.peg.1648).
- Deoxyuridine -> in the extracellular space. Deoxyuridine exchange, encoded by unknown gene.
- Ethanolamine -> in the extracellular space. Ethanolamine exchange, encoded by unknown gene.
- Ethanol -> in the extracellular space. Ethanol exchange, encoded by unknown gene.
- Fe2+ <-> in the extracellular space. Fe2+ exchange, encoded by unknown gene.
- Iron (Fe3+) <-> in the extracellular space. Fe3+ exchange, encoded by unknown gene.
- Formate -> in the extracellular space. Formate exchange, encoded by unknown gene.
- D-Fructose -> in the extracellular space. D-Fructose exchange, encoded by unknown gene. Closed in the default model.
- Fumarate -> in the extracellular space. Fumarate exchange, encoded by unknown gene.
- Galactitol -> in the extracellular space. Galactitol exchange, encoded by unknown gene.
- D-Galacturonate -> in the extracellular space. D-Galacturonate exchange, encoded by unknown gene.
- D-Glucosamine -> in the extracellular space. D-Glucosamine exchange, encoded by unknown gene.
- -> D-Glucose in the extracellular space. D-Glucose exchange, encoded by unknown gene.
- D-Glucuronate -> in the extracellular space. D-Glucuronate exchange, encoded by unknown gene.
- L-Glutamine -> in the extracellular space. L-Glutamine exchange, encoded by unknown gene.
- L-Glutamate -> in the extracellular space. L-Glutamate exchange, encoded by unknown gene.
- Glycine -> in the extracellular space. Glycine exchange, encoded by unknown gene.
- Glycine betaine -> in the extracellular space. Glycine betaine exchange, encoded by unknown gene.
- Glycerol -> in the extracellular space. Glycerol exchange, encoded by unknown gene.
- H+ <-> in the extracellular space. H+ exchange, encoded by unknown gene.
- H2O <-> in the extracellular space. H2O exchange, encoded by unknown gene.
- Hexadecanoate (n-C16:0) -> in the extracellular space. Hexadecanoate (n-C16:0) exchange, encoded by unknown gene.
- Hypoxanthine -> in the extracellular space. Hypoxanthine exchange, encoded by unknown gene.
- Inosine -> in the extracellular space. Inosine exchange, encoded by unknown gene.
- Potassium <-> in the extracellular space. K+ exchange, encoded by unknown gene.
- L-Lysine <-> in the extracellular space. L-Lysine exchange, encoded by unknown gene.
- L-Malate -> in the extracellular space. L-Malate exchange, encoded by unknown gene. Closed in the default model.
- Maltose C12H22O11 -> in the extracellular space. Maltose exchange, encoded by unknown gene. Closed in the default model.
- D-Mannose -> in the extracellular space. D-Mannose exchange, encoded by unknown gene. Closed in the default model.
- D-Methionine -> in the extracellular space. D-Methionine exchange, encoded by unknown gene.
- L-Methionine -> in the extracellular space. L-Methionine exchange, encoded by unknown gene.
- L methionine R oxide C5H11NO3S -> in the extracellular space. L methionine R oxide exchange, encoded by unknown gene.
- L-Methionine Sulfoxide -> in the extracellular space. L-Methionine S-oxide exchange, encoded by unknown gene.
- Magnesium <-> in the extracellular space. Mg exchange, encoded by unknown gene.
- Manganese <-> in the extracellular space. Mn2+ exchange, encoded by unknown gene.
- Menaquinone 7 C46H64O2 <-> in the extracellular space. Exchange of Menaquinone 7, encoded by unknown gene.
- Sodium -> in the extracellular space. Sodium exchange, encoded by unknown gene.
- Ammonium -> in the extracellular space. Ammonia exchange, encoded by unknown gene.
- NMN C11H14N2O8P <-> in the extracellular space. NMN exchange, encoded by unknown gene.
- Nitrite -> in the extracellular space. Nitrite exchange, encoded by unknown gene.
- Nitrate -> in the extracellular space. Nitrate exchange, encoded by unknown gene.
- O2 <-> in the extracellular space. O2 exchange, encoded by unknown gene.
- Octadecanoate (n-C18:0) <-> in the extracellular space. Octadecanoate (n-C18:0) exchange, encoded by unknown gene.
- Ornithine -> in the extracellular space. Ornithine exchange, encoded by unknown gene.
- Phosphate <-> in the extracellular space. Phosphate exchange, encoded by unknown gene.
- Diphosphate -> in the extracellular space. Diphosphate exchange, encoded by unknown gene.
- L-Proline -> in the extracellular space. L-Proline exchange, encoded by unknown gene.
- -> protein in the cytosol. EX_protein_e, encoded by 1185660.4.peg.3070 and 1185660.4.peg.1664 and 1185660.4.peg.3594 and 1185660.4.peg.1480 and 1185660.4.peg.2973 and unknown gene and 1185660.4.peg.1139 and 1185660.4.peg.2979 and 1185660.4.peg.3792 and 1185660.4.peg.993 and 1185660.4.peg.1006 and 1185660.4.peg.1625 and 1185660.4.peg.2513 and 1185660.4.peg.1014 and 1185660.4.peg.2510 and 1185660.4.peg.1017 and 1185660.4.peg.3217 and 1185660.4.peg.1021 and 1185660.4.peg.460 and 1185660.4.peg.2976 and 1185660.4.peg.2514 and 1185660.4.peg.2516 and 1185660.4.peg.1008 and 1185660.4.peg.2406 and 1185660.4.peg.461 and 1185660.4.peg.1015 and 1185660.4.peg.1001 and 1185660.4.peg.3475 and 1185660.4.peg.1003 and 1185660.4.peg.4046 and 1185660.4.peg.1010 and 1185660.4.peg.1023 and 1185660.4.peg.1870 and 1185660.4.peg.1016 and 1185660.4.peg.1917 and 1185660.4.peg.1018 and 1185660.4.peg.3665 and 1185660.4.peg.1002 and 1185660.4.peg.987 and 1185660.4.peg.2887 and 1185660.4.peg.1011 and 1185660.4.peg.1022 and unknown gene and 1185660.4.peg.2561 and 1185660.4.peg.1000 and 1185660.4.peg.1009 and 1185660.4.peg.4539 and 1185660.4.peg.1012 and 1185660.4.peg.988 and 1185660.4.peg.989 and 1185660.4.peg.4542 and 1185660.4.peg.3772 and 1185660.4.peg.999 and 1185660.4.peg.1019 and unknown gene and 1185660.4.peg.2010 and unknown gene and 1185660.4.peg.2978 and 1185660.4.peg.3987 and 1185660.4.peg.4047 and 1185660.4.peg.1013 and 1185660.4.peg.1007 and 1185660.4.peg.85 and 1185660.4.peg.1484 and 1185660.4.peg.1483 and 1185660.4.peg.1005 and 1185660.4.peg.1004 and 1185660.4.peg.2511 and 1185660.4.peg.1482 and 1185660.4.peg.2668 and 1185660.4.peg.2592 and 1185660.4.peg.1515 and 1185660.4.peg.3988 and 1185660.4.peg.992 and 1185660.4.peg.3879 and (1185660.4.peg.1786 or 1185660.4.peg.1976) and 1185660.4.peg.1025.
- Putrescine -> in the extracellular space. Putrescine exchange, encoded by unknown gene.
- Pyruvate -> in the extracellular space. Pyruvate exchange, encoded by unknown gene.
- Ubiquinone-8 -> in the extracellular space. EX_q8_e, encoded by unknown gene.
- Ubiquinol-8 <-> in the extracellular space. EX_q8h2_e, encoded by unknown gene.
- -> RNA c in the cytosol. EX_rna_c0, encoded by unknown gene and 1185660.4.peg.3581 and 1185660.4.peg.1556 and 1185660.4.peg.4540 and unknown gene and 1185660.4.peg.84 and 1185660.4.peg.991 and unknown gene and 1185660.4.peg.749 and 1185660.4.peg.2596 and unknown gene and 1185660.4.peg.990 and 1185660.4.peg.1024.
- Salicin C13H18O7 -> in the extracellular space. Salicin exchange, encoded by unknown gene.
- D-Sorbitol -> in the extracellular space. D-Sorbitol exchange, encoded by unknown gene.
- D-Serine -> in the extracellular space. D-Serine exchange, encoded by unknown gene.
- L-Serine -> in the extracellular space. L-Serine exchange, encoded by unknown gene.
- Sulfate <-> in the extracellular space. Sulfate exchange, encoded by unknown gene.
- Spermidine <-> in the extracellular space. Spermidine exchange, encoded by unknown gene.
- Succinate -> in the extracellular space. Succinate exchange, encoded by unknown gene.
- Sucrose C12H22O11 -> in the extracellular space. Sucrose exchange, encoded by unknown gene. Closed in the default model.
- Taurine C2H7NO3S -> in the extracellular space. Taurine exchange, encoded by unknown gene.
- Thiamin monophosphate <-> in the extracellular space. Thiamin monophosphate exchange, encoded by unknown gene.
- Thymidine C10H14N2O5 -> in the extracellular space. Thymidine exchange, encoded by unknown gene.
- Trehalose -> in the extracellular space. Trehalose exchange, encoded by unknown gene.
- L-Tryptophan <-> in the extracellular space. L-Tryptophan exchange, encoded by unknown gene.
- Thiosulfate -> in the extracellular space. Thiosulfate exchange, encoded by unknown gene.
- Tetradecanoate (n-C14:0) <-> in the extracellular space. Tetradecanoate (n-C14:0) exchange, encoded by unknown gene.
- Uridine -> in the extracellular space. Uridine exchange, encoded by unknown gene.
- D-Xylose -> in the extracellular space. D-Xylose exchange, encoded by unknown gene. Closed in the default model.
- Zinc <-> in the extracellular space. Zinc exchange, encoded by unknown gene.
- Hydroxypyruvate + NADPH + H+ -> NADP+ + (R)-Glycerate in the cytosol. GLYCOR_nadp, encoded by 1185660.4.peg.2631 or 1185660.4.peg.2631.
- H2O + IMP C10H11N4O8P <-> 5-Formamido-1-(5-phospho-D-ribosyl)imidazole-4-carboxamide in the cytosol. ICH, encoded by 1185660.4.peg.495 and 1185660.4.peg.495.
- 2-Isopropylmaleate + H2O <-> 3-Carboxy-3-hydroxy-4-methylpentanoate in the cytosol. IMDHT, encoded by 1185660.4.peg.3286 or (unknown gene and 1185660.4.peg.3286).
- 2-Isopropylmaleate + H2O <-> 3-Carboxy-2-hydroxy-4-methylpentanoate in the cytosol. IMDHT_3c2hmp, encoded by 1185660.4.peg.3286 or (unknown gene and 1185660.4.peg.3286).
- Hydroxymethylglutaryl CoA C27H39N7O20P3S <-> 3-Methylglutaconyl-CoA + H2O in the cytosol. MGC, encoded by 1185660.4.peg.1900 or 1185660.4.peg.1900.
- CoA + H+ + Arachidonic acid <-> C20:4-CoA + H2O in the cytosol. MNXR10705, encoded by 1185660.4.peg.2982.
- H2O + MNXM15786 -> L-Alanine + L-Leucine in the cytosol. MNXR14387, encoded by (1185660.4.peg.1672 or 1185660.4.peg.3572) or 1185660.4.peg.3472 or 1185660.4.peg.3347 or 1185660.4.peg.231 or 1185660.4.peg.3858 or 1185660.4.peg.231.
- H2O + MNXM5839 <-> MNXM72 + MNXM381 in the cytosol. MNXR14762, encoded by 1185660.4.peg.3164.
- MNXM265 + H+ + NADH + Ammonium <-> H2O + MNXM381 + NAD+ in the cytosol. MNXR93966, encoded by 1185660.4.peg.1583.
- MNXM72 + CoA + H+ <-> H2O + Acyl-CoA in the cytosol. MNXR10704, encoded by 1185660.4.peg.4235.
- MNXM72 + H+ + Chsterol c <-> H2O + Cholesterol ester in the cytosol. MNXR84580, encoded by 1185660.4.peg.4088 or 1185660.4.peg.916 or 1185660.4.peg.528.
- MNXM72 + H+ + MNXM2285 <-> MNXM5935 + H2O in the cytosol. MNXR84911, encoded by 1185660.4.peg.4088 or 1185660.4.peg.528 or 1185660.4.peg.916.
- MNXM9525 + MNXM2285 <-> MNXM60402 + MNXM5935 in the cytosol. MNXR84910, encoded by 1185660.4.peg.1114.
- MNXM447 <-> MNXM60402 in the cytosol. MNXR85058, encoded by 1185660.4.peg.2619.
- H2O + MNXM94421 <-> MNXM72 + Ammonium in the cytosol. MNXR94094, encoded by 1185660.4.peg.2005 or 1185660.4.peg.1032.
- MNXM1263 + ADP C10H12N5O10P2 + Phosphate <-> ATP C10H12N5O13P3 + CoA + 3-Hydroxypropanoate in the cytosol. MNXR15262, encoded by 1185660.4.peg.1539.
- H2O + MNXM1263 <-> 3-Hydroxypropanoate + CoA + H+ in the cytosol. MNXR160, encoded by 1185660.4.peg.1539.
- NADH + H+ + MNXM764 <-> NAD+ + MNXM1698 in the cytosol. MNXR15436, encoded by 1185660.4.peg.2630.
- 2-Aminoethylphosphonate + Hydrogen peroxide <-> Phosphate + H+ + Ethanolamine in the cytosol. MNXR15609, encoded by 1185660.4.peg.2210.
- MNXM1873 -> 2,3,4,5-Tetrahydrodipicolinate + H2O + H+ in the cytosol. MNXR15641, encoded by unknown gene.
- 2 H+ + NADH + MNXM2480 <-> NAD+ + MNXM2566 in the cytosol. MNXR15642, encoded by 1185660.4.peg.337.
- NADPH + 2 H+ + MNXM2480 <-> NADP+ + MNXM2566 in the cytosol. MNXR7594, encoded by 1185660.4.peg.337.
- 3alpha,7alpha-Dihydroxy-5beta-cholestan-26-al + NADH + H+ <-> 3alpha,7alpha,26-Trihydroxy-5beta-cholestane + NAD+ in the cytosol. MNXR15797, encoded by 1185660.4.peg.2389 or 1185660.4.peg.3115 or 1185660.4.peg.3035 or 1185660.4.peg.180 or 1185660.4.peg.29.
- O2 + NADPH + H+ + 2-Octaprenylphenol -> H2O + NADP+ + 2-Octaprenyl-6-hydroxyphenol in the cytosol. MNXR15867, encoded by 1185660.4.peg.1278 or 1185660.4.peg.1781 or 1185660.4.peg.224.
- Dihydropteroate + H2O <-> 6-hydroxymethyl dihydropterin + 4-Aminobenzoate in the cytosol. MNXR1587, encoded by 1185660.4.peg.1775.
- H+ + NADH + MNXM5312 <-> MNXM6087 + NAD+ in the cytosol. MNXR15972, encoded by 1185660.4.peg.180 or 1185660.4.peg.29 or 1185660.4.peg.2389 or 1185660.4.peg.3035 or 1185660.4.peg.3115.
- NADH + MNXM6216 + H+ <-> NAD+ + MNXM5676 in the cytosol. MNXR15973, encoded by 1185660.4.peg.29 or 1185660.4.peg.180 or 1185660.4.peg.3035 or 1185660.4.peg.3115 or 1185660.4.peg.2389.
- MNXM1854 + H+ + NADH <-> MNXM590 + Formaldehyde + NAD+ in the cytosol. MNXR16018, encoded by 1185660.4.peg.2630.
- Formaldehyde + 2 H+ + 2 Chloride <-> H2O + MNXM3262 in the cytosol. MNXR8571, encoded by 1185660.4.peg.178 or 1185660.4.peg.245 or 1185660.4.peg.247.
- NADH + MNXM5635 + H+ <-> (Hydroxymethylphenyl)succinyl-CoA + NAD+ in the cytosol. MNXR16204, encoded by 1185660.4.peg.1548 or 1185660.4.peg.2234.
- O2 + MNXM1129 + NADH + 2 H+ -> H2O + CO2 + MNXM842 + NAD+ in the cytosol. MNXR16236, encoded by 1185660.4.peg.2440 or 1185660.4.peg.1705.
- 2 H+ + NADH + MNXM1129 <-> H2O + MNXM6614 + NAD+ in the cytosol. MNXR16239, encoded by 1185660.4.peg.2630.
- MNXM6044 + NADH + 2 H+ <-> H2O + MNXM6043 + NAD+ in the cytosol. MNXR16995, encoded by 1185660.4.peg.2630.
- NADH + MNXM6043 + H+ <-> MNXM6494 + NAD+ in the cytosol. MNXR16994, encoded by 1185660.4.peg.29 or 1185660.4.peg.180 or 1185660.4.peg.3115 or 1185660.4.peg.3035 or 1185660.4.peg.2389.
- MNXM4298 + 2 H+ + NADH <-> H2O + MNXM4972 + NAD+ in the cytosol. MNXR17004, encoded by 1185660.4.peg.2630.
- MNXM4972 + NADH + H+ <-> NAD+ + MNXM4910 in the cytosol. MNXR12173, encoded by 1185660.4.peg.3115 or 1185660.4.peg.3035 or 1185660.4.peg.2389 or 1185660.4.peg.29 or 1185660.4.peg.180.
- MNXM2498 <-> MNXM2798 in the cytosol. MNXR17026, encoded by 1185660.4.peg.3096.
- MNXM5666 + H+ + NADH <-> H2O + NAD+ + MNXM3152 in the cytosol. MNXR17153, encoded by 1185660.4.peg.180 or 1185660.4.peg.29 or 1185660.4.peg.2389 or 1185660.4.peg.3035 or 1185660.4.peg.3115.
- MNXM1120 + 2 H+ + NADH <-> H2O + MNXM2283 + NAD+ in the cytosol. MNXR17296, encoded by 1185660.4.peg.974.
- NADPH + 2 H+ + MNXM1120 <-> H2O + NADP+ + MNXM2283 in the cytosol. MNXR17297, encoded by 1185660.4.peg.974.
- NADH + MNXM5874 + H+ <-> NAD+ + MNXM5873 in the cytosol. MNXR17649, encoded by 1185660.4.peg.2234 or 1185660.4.peg.1548.
- MNXM5870 + NADH + H+ <-> MNXM5869 + NAD+ in the cytosol. MNXR17653, encoded by 1185660.4.peg.2234 or 1185660.4.peg.1548.
- MNXM5866 + NADH + H+ <-> MNXM5865 + NAD+ in the cytosol. MNXR17657, encoded by 1185660.4.peg.2234 or 1185660.4.peg.1548.
- MNXM4528 + 2 H+ + NADH <-> H2O + NAD+ + MNXM5387 in the cytosol. MNXR17827, encoded by 1185660.4.peg.2630.
- MNXM5558 + NADH + H+ <-> MNXM5522 + NAD+ in the cytosol. MNXR17833, encoded by 1185660.4.peg.1548 or 1185660.4.peg.2234.
- MNXM4528 + 2 H+ + NADH <-> H2O + NAD+ + MNXM6560 in the cytosol. MNXR17835, encoded by 1185660.4.peg.2630.
- CoA + Arachidic acid + H+ <-> H2O + MNXM1429 in the cytosol. MNXR17903, encoded by 1185660.4.peg.2982.
- CoA + H+ + Octadecadienoate n C182 C18H31O2 <-> H2O + Linoleic coenzyme A in the cytosol. MNXR17904, encoded by 1185660.4.peg.2982.
- MNXM11473 + CoA + H+ <-> H2O + MNXM6496 in the cytosol. MNXR17916, encoded by 1185660.4.peg.769.
- NAD+ + MNXM10616 <-> MNXM2968 + NADH + H+ in the cytosol. MNXR17974, encoded by 1185660.4.peg.3115 or 1185660.4.peg.3035 or 1185660.4.peg.2389 or 1185660.4.peg.29 or 1185660.4.peg.180.
- NADH + MNXM3835 + H+ <-> MNXM6074 + NAD+ in the cytosol. MNXR17999, encoded by 1185660.4.peg.2389 or 1185660.4.peg.3035 or 1185660.4.peg.3115 or 1185660.4.peg.180 or 1185660.4.peg.29.
- NADH + MNXM6125 + H+ <-> MNXM6882 + NAD+ in the cytosol. MNXR18003, encoded by 1185660.4.peg.29 or 1185660.4.peg.180 or 1185660.4.peg.3035 or 1185660.4.peg.3115 or 1185660.4.peg.2389.
- Betaine aldehyde + NADPH + H+ <-> Choline C5H14NO + NADP+ in the cytosol. MNXR18214, encoded by 1185660.4.peg.180 or 1185660.4.peg.29 or 1185660.4.peg.2389 or 1185660.4.peg.3115 or 1185660.4.peg.3035.
- Octadecenoate (n-C18:1) + CoA + H+ <-> H2O + (9Z)-octadecenoyl-coa in the cytosol. MNXR1991, encoded by 1185660.4.peg.2982.
- MNXM21243 + Diphosphate + AMP C10H12N5O7P <-> Biotin + ATP C10H12N5O13P3 + MNXM16121 in the cytosol. MNXR20056, encoded by 1185660.4.peg.3842.
- MNXM4489 + H2O <-> Biotin + Ammonium in the cytosol. MNXR93703, encoded by 1185660.4.peg.2005.
- MNXM1051 + NAD+ <-> NADH + S-Formylglutathione + H+ in the cytosol. MNXR2062, encoded by 1185660.4.peg.677 or 1185660.4.peg.676 or 1185660.4.peg.767.
- MNXM1051 + NADP+ <-> NADPH + S-Formylglutathione + H+ in the cytosol. MNXR8605, encoded by 1185660.4.peg.676 or 1185660.4.peg.677 or 1185660.4.peg.767.
- NADPH + H+ + MNXM2404 -> NADP+ + MNXM2405 + Phosphate in the cytosol. MNXR22677, encoded by 1185660.4.peg.2630.
- fdxr_2_2 + NADP+ + H+ <-> NADPH + MNXM178 in the cytosol. MNXR2293, encoded by 1185660.4.peg.1321.
- ATP C10H12N5O13P3 + Fatty acid (Iso-C14:0) + CoA + H+ -> Diphosphate + AMP C10H12N5O7P + MNXM5743 in the cytosol. MNXR27601, encoded by 1185660.4.peg.1922 or 1185660.4.peg.3392.
- CoA + MNXM6637 + 3 H+ <-> MNXM5743 + ACP in the cytosol. MNXR53364, encoded by 1185660.4.peg.1142.
- CoA + H+ + MNXM9860 <-> 2-Methylbutanoyl-CoA + ACP in the cytosol. MNXR53357, encoded by 1185660.4.peg.1142.
- 2 2-Methylbutanoyl-CoA + O2 -> 2 H2O + 2 Trans-2-Methylbut-2-enoyl-CoA in the cytosol. MNXR79601, encoded by 1185660.4.peg.2776 or 1185660.4.peg.1419.
- CoA + 2 H+ + MNXM11926 <-> Isovaleryl-CoA + ACP in the cytosol. MNXR53358, encoded by 1185660.4.peg.1142.
- MNXM11912 + CoA + 2 H+ <-> ACP + Isobutyryl-CoA in the cytosol. MNXR53359, encoded by 1185660.4.peg.1142.
- CoA + 3 H+ + MNXM6636 <-> MNXM5745 + ACP in the cytosol. MNXR53360, encoded by 1185660.4.peg.1142.
- MNXM8022 + CoA + 3 H+ <-> MNXM5742 + ACP in the cytosol. MNXR53361, encoded by 1185660.4.peg.1142.
- MNXM6644 + CoA + 3 H+ <-> MNXM5744 + ACP in the cytosol. MNXR53362, encoded by 1185660.4.peg.1142.
- MNXM8026 + CoA + 3 H+ <-> ACP + MNXM5741 in the cytosol. MNXR53363, encoded by 1185660.4.peg.1142.
- CoA + MNXM8023 + 3 H+ <-> ACP + MNXM5746 in the cytosol. MNXR53365, encoded by 1185660.4.peg.1142.
- CoA + Myristoyl-ACP (n-C14:0ACP) <-> ACP + Tetradecanoyl-CoA (n-C14:0CoA) in the cytosol. MNXR53366, encoded by 1185660.4.peg.1142.
- CoA + MNXM7607 + H+ <-> ACP + Stearoyl-CoA (n-C18:0CoA) in the cytosol. MNXR53368, encoded by 1185660.4.peg.1142.
- CoA + H+ + MNXM25932 <-> Palmitoyl-CoA (n-C16:0CoA) + ACP in the cytosol. MNXR78083, encoded by 1185660.4.peg.1142.
- TRNA(Gln) + H2O + MNXM8973 <-> 2 ACP + MNXM3335 in the cytosol. MNXR85534, encoded by 1185660.4.peg.1169.
- MNXM1596 + MNXM3335 <-> TRNA(Gln) + H2O + MNXM2292 in the cytosol. MNXR85754, encoded by 1185660.4.peg.1169.
- TRNA(Gln) + D-Mannose <-> H2O + MNXM7125 in the cytosol. MNXR85795, encoded by 1185660.4.peg.2802.
- D-Glucose + TRNA(Gln) <-> MNXM7243 + H2O in the cytosol. MNXR94017, encoded by 1185660.4.peg.2802.
- Palmitoyl-CoA (n-C16:0CoA) + 1-hexadecanoyl-sn-glycerol 3-phosphate -> 1,2-dihexadecanoyl-sn-glycerol 3-phosphate + CoA + H+ in the cytosol. MNXR94332, encoded by 1185660.4.peg.487 or 1185660.4.peg.176 or 1185660.4.peg.502.
- ATP C10H12N5O13P3 + Fatty acid (Anteiso-C15:0) + CoA + H+ -> MNXM5745 + Diphosphate + AMP C10H12N5O7P in the cytosol. MNXR27602, encoded by 1185660.4.peg.1922 or 1185660.4.peg.3392.
- Fatty acid (Iso-C15:0) + ATP C10H12N5O13P3 + CoA + H+ -> MNXM5744 + Diphosphate + AMP C10H12N5O7P in the cytosol. MNXR27603, encoded by 1185660.4.peg.1922 or 1185660.4.peg.3392.
- ATP C10H12N5O13P3 + Fatty acid (iso-C16:0) + CoA + H+ -> Diphosphate + MNXM5746 + AMP C10H12N5O7P in the cytosol. MNXR27604, encoded by 1185660.4.peg.3392 or 1185660.4.peg.1922.
- Fatty acid (Anteiso-C17:0) + ATP C10H12N5O13P3 + CoA + H+ -> Diphosphate + MNXM5742 + AMP C10H12N5O7P in the cytosol. MNXR27605, encoded by 1185660.4.peg.1922 or 1185660.4.peg.3392.
- ATP C10H12N5O13P3 + Fatty acid (Iso-C17:0) + CoA + H+ -> Diphosphate + MNXM5741 + AMP C10H12N5O7P in the cytosol. MNXR27606, encoded by 1185660.4.peg.1922 or 1185660.4.peg.3392.
- MNXM10217 + NADP+ <-> MNXM10219 + NADPH + H+ in the cytosol. MNXR27634, encoded by 1185660.4.peg.3578 or 1185660.4.peg.409 or 1185660.4.peg.401 or 1185660.4.peg.1143 or 1185660.4.peg.4522 or 1185660.4.peg.3753 or 1185660.4.peg.1112.
- MNXM10217 -> MNXM8149 + H2O in the cytosol. MNXR27635, encoded by unknown gene.
- MNXM8149 + NADPH + H+ -> NADP+ + MNXM8147 in the cytosol. MNXR27636, encoded by 1185660.4.peg.375.
- Malonyl-[acyl-carrier protein] + MNXM8147 -> CO2 + ACP + MNXM10370 in the cytosol. 4-methyl-hexanoyl-ACP:malonyl-[acyl-carrier-protein] C-acyltransferase (decarboxylating) (EC 2.3.1.0), encoded by (1185660.4.peg.2283 or 1185660.4.peg.1140) and 1185660.4.peg.1145.
- MNXM10368 + NADP+ <-> NADPH + H+ + MNXM10370 in the cytosol. MNXR27638, encoded by 1185660.4.peg.3753 or 1185660.4.peg.1112 or 1185660.4.peg.3578 or 1185660.4.peg.409 or 1185660.4.peg.401 or 1185660.4.peg.1143 or 1185660.4.peg.4522.
- MNXM10368 -> H2O + MNXM8197 in the cytosol. MNXR27639, encoded by unknown gene.
- MNXM8197 + NADPH + H+ -> NADP+ + MNXM8195 in the cytosol. MNXR27640, encoded by 1185660.4.peg.375.
- Malonyl-[acyl-carrier protein] + MNXM8195 -> MNXM10448 + ACP + CO2 in the cytosol. 6-methyl-octanoyl-ACP:malonyl-[acyl-carrier-protein] C-acyltransferase (decarboxylating) (EC 2.3.1.0), encoded by 1185660.4.peg.1145 and (1185660.4.peg.1140 or 1185660.4.peg.2283).
- MNXM10446 + NADP+ <-> MNXM10448 + NADPH + H+ in the cytosol. MNXR27642, encoded by 1185660.4.peg.3578 or 1185660.4.peg.409 or 1185660.4.peg.401 or 1185660.4.peg.4522 or 1185660.4.peg.1143 or 1185660.4.peg.1112 or 1185660.4.peg.3753.
- MNXM10446 -> MNXM8220 + H2O in the cytosol. MNXR27643, encoded by unknown gene.
- NADPH + MNXM8220 + H+ -> NADP+ + MNXM8218 in the cytosol. MNXR27644, encoded by 1185660.4.peg.375.
- Malonyl-[acyl-carrier protein] + MNXM8218 -> ACP + CO2 + MNXM9655 in the cytosol. 8-methyl-decanoyl-ACP:malonyl-[acyl-carrier-protein] C-acyltransferase (decarboxylating) (EC 2.3.1.0), encoded by 1185660.4.peg.1145 and (1185660.4.peg.1140 or 1185660.4.peg.2283).
- MNXM9655 + NADPH + H+ <-> NADP+ + MNXM9653 in the cytosol. MNXR27646, encoded by 1185660.4.peg.409 or 1185660.4.peg.401 or 1185660.4.peg.1143 or 1185660.4.peg.4522 or 1185660.4.peg.3578 or 1185660.4.peg.3753 or 1185660.4.peg.1112.
- MNXM9653 -> H2O + MNXM8004 in the cytosol. MNXR27647, encoded by unknown gene.
- MNXM8004 + NADPH + H+ -> NADP+ + MNXM8003 in the cytosol. MNXR27648, encoded by 1185660.4.peg.375.
- Malonyl-[acyl-carrier protein] + MNXM8003 -> CO2 + MNXM9684 + ACP in the cytosol. 10-methyl-dodecanoyl-ACP:malonyl-[acyl-carrier-protein] C-acyltransferase (decarboxylating) (EC 2.3.1.0), encoded by 1185660.4.peg.1145 and (1185660.4.peg.1140 or 1185660.4.peg.2283).
- MNXM9684 + NADPH + H+ <-> MNXM9682 + NADP+ in the cytosol. MNXR27650, encoded by 1185660.4.peg.4522 or 1185660.4.peg.1143 or 1185660.4.peg.401 or 1185660.4.peg.409 or 1185660.4.peg.3578 or 1185660.4.peg.1112 or 1185660.4.peg.3753.
- MNXM9682 -> H2O + MNXM8015 in the cytosol. MNXR27651, encoded by unknown gene.
- MNXM8015 + NADPH + H+ -> NADP+ + MNXM6636 in the cytosol. MNXR27652, encoded by 1185660.4.peg.375.
- Malonyl-[acyl-carrier protein] + MNXM6636 -> CO2 + ACP + MNXM9700 in the cytosol. 12-methyl-tetra-decanoyl-ACP:malonyl-[acyl-carrier-protein] C-acyltransferase (decarboxylating) (EC 2.3.1.0), encoded by (1185660.4.peg.1140 or 1185660.4.peg.2283) and 1185660.4.peg.1145.
- NADPH + MNXM9700 + H+ <-> NADP+ + MNXM9698 in the cytosol. MNXR27654, encoded by 1185660.4.peg.1143 or 1185660.4.peg.4522 or 1185660.4.peg.409 or 1185660.4.peg.401 or 1185660.4.peg.3578 or 1185660.4.peg.3753 or 1185660.4.peg.1112.
- MNXM9698 -> H2O + MNXM8024 in the cytosol. MNXR27655, encoded by unknown gene.
- NADPH + H+ + MNXM8024 -> MNXM8022 + NADP+ in the cytosol. MNXR27656, encoded by 1185660.4.peg.375.
- NADP+ + MNXM10326 <-> NADPH + H+ + MNXM10327 in the cytosol. MNXR27659, encoded by 1185660.4.peg.401 or 1185660.4.peg.409 or 1185660.4.peg.4522 or 1185660.4.peg.1143 or 1185660.4.peg.3578 or 1185660.4.peg.1112 or 1185660.4.peg.3753.
- MNXM10326 -> H2O + MNXM8176 in the cytosol. MNXR27660, encoded by unknown gene.
- NADPH + H+ + MNXM8176 -> MNXM8175 + NADP+ in the cytosol. MNXR27661, encoded by 1185660.4.peg.375.
- MNXM8175 + Malonyl-[acyl-carrier protein] -> ACP + CO2 + MNXM10423 in the cytosol. 5-methyl-hexanoyl-ACP:malonyl-[acyl-carrier-protein] C-acyltransferase (decarboxylating) (EC 2.3.1.0), encoded by (1185660.4.peg.1140 or 1185660.4.peg.2283) and 1185660.4.peg.1145.
- MNXM10422 + NADP+ <-> NADPH + MNXM10423 + H+ in the cytosol. MNXR27663, encoded by 1185660.4.peg.3578 or 1185660.4.peg.1143 or 1185660.4.peg.4522 or 1185660.4.peg.409 or 1185660.4.peg.401 or 1185660.4.peg.1112 or 1185660.4.peg.3753.
- MNXM10422 -> H2O + MNXM8210 in the cytosol. MNXR27664, encoded by unknown gene.
- NADPH + H+ + MNXM8210 -> NADP+ + MNXM8209 in the cytosol. MNXR27665, encoded by 1185660.4.peg.375.
- Malonyl-[acyl-carrier protein] + MNXM8209 -> CO2 + ACP + MNXM10475 in the cytosol. 7-methyl-octanoyl-ACP:malonyl-[acyl-carrier-protein] C-acyltransferase (decarboxylating) (EC 2.3.1.0), encoded by (1185660.4.peg.2283 or 1185660.4.peg.1140) and 1185660.4.peg.1145.
- NADP+ + MNXM10474 <-> MNXM10475 + NADPH + H+ in the cytosol. MNXR27667, encoded by 1185660.4.peg.3578 or 1185660.4.peg.409 or 1185660.4.peg.401 or 1185660.4.peg.1143 or 1185660.4.peg.4522 or 1185660.4.peg.1112 or 1185660.4.peg.3753.
- MNXM10474 -> H2O + MNXM8226 in the cytosol. MNXR27668, encoded by unknown gene.
- NADPH + H+ + MNXM8226 -> MNXM8225 + NADP+ in the cytosol. MNXR27669, encoded by 1185660.4.peg.375.
- Malonyl-[acyl-carrier protein] + MNXM8225 -> MNXM9671 + ACP + CO2 in the cytosol. 9-methyl-decanoyl-ACP:malonyl-[acyl-carrier-protein] C-acyltransferase (decarboxylating) (EC 2.3.1.0), encoded by 1185660.4.peg.1145 and (1185660.4.peg.1140 or 1185660.4.peg.2283).
- MNXM9671 + NADPH + H+ <-> MNXM9670 + NADP+ in the cytosol. MNXR27671, encoded by 1185660.4.peg.1112 or 1185660.4.peg.3753 or 1185660.4.peg.3578 or 1185660.4.peg.401 or 1185660.4.peg.409 or 1185660.4.peg.4522 or 1185660.4.peg.1143.
- MNXM9670 -> H2O + MNXM8011 in the cytosol. MNXR27672, encoded by unknown gene.
- NADPH + H+ + MNXM8011 -> NADP+ + MNXM8010 in the cytosol. MNXR27673, encoded by 1185660.4.peg.375.
- Malonyl-[acyl-carrier protein] + MNXM8010 -> CO2 + MNXM9695 + ACP in the cytosol. 11-methyl-dodecanoyl-ACP:malonyl-[acyl-carrier-protein] C-acyltransferase (decarboxylating) (EC 2.3.1.0), encoded by 1185660.4.peg.1145 and (1185660.4.peg.1140 or 1185660.4.peg.2283).
- MNXM9695 + NADPH + H+ <-> MNXM9694 + NADP+ in the cytosol. MNXR27675, encoded by 1185660.4.peg.3753 or 1185660.4.peg.1112 or 1185660.4.peg.3578 or 1185660.4.peg.4522 or 1185660.4.peg.1143 or 1185660.4.peg.409 or 1185660.4.peg.401.